Streptococcus thermophilus CBC-S77: enzymatic reactions outside pathways, EC 6.1

Source: Streptococcus_thermophilus_CBC_S77_PGDB

Reactions:
- a tRNAsec + L-serine + ATP => an L-seryl-[tRNAsec] + diphosphate + AMP (EC 6.1.1.11; RXN0-2161)
   enzyme: Serine--tRNA ligase, encoded by serS (NDNNOAAD_01403)
